Organism: Noviherbaspirillum saxi. Proteins placed by automatic annotation (unreviewed entries).

Sub-pathway: L-kynurenine from L-tryptophan
Step 1 of 2: tryptophan 2,3-dioxygenase (EC 1.13.11.11). Genes: kynA (D3871_06780, A0A3A3FUN2)
  L-tryptophan + O2 = N-formyl-L-kynurenine [RHEA:24536]
Step 2 of 2: arylformamidase (EC 3.5.1.9). Genes: kynB (D3871_06790, A0A3A3FRW0)
  N-formyl-L-kynurenine + H2O = L-kynurenine + formate + H(+) [RHEA:13009]

Pathway: L-tryptophan degradation via kynurenine pathway (amino-acid degradation) in Noviherbaspirillum saxi.
